Organism: Cucumis sativus L.
Source: MapMan bin assignment (PLAZA 5.0)

Genes assigned to this bin (3):
- CsaV3_1G038750
- CsaV3_5G000070
- CsaV3_7G029260

MapMan bin: RNA processing > pre-mRNA splicing > spliceosome-associated non-snRNP factor activities > splicing factor (SR30/34)
Identifier: 16.2.6.1
Parent bin: RNA processing > pre-mRNA splicing > spliceosome-associated non-snRNP factor activities
